Organism: Vaccinium macrocarpon
Source: MapMan bin assignment (PLAZA 5.0)

Genes assigned to this bin (2):
- vmacro10905
- vmacro22269

MapMan bin: Cell cycle organisation > cytokinesis > phragmoplast disassembly > Katanin ATP-dependent microtubule severing complex > regulatory component
Identifier: 13.4.4.2.2
Parent bin: Cell cycle organisation > cytokinesis > phragmoplast disassembly > Katanin ATP-dependent microtubule severing complex
